Cellular respiration > oxidative phosphorylation > NADH dehydrogenase complex > non-core modules > alpha subcomplex > component NDUFA3
Vaccinium macrocarpon, MapMan bin assignment (PLAZA 5.0)

Identifier: 2.4.1.4.1.3
Parent bin: Cellular respiration > oxidative phosphorylation > NADH dehydrogenase complex > non-core modules > alpha subcomplex

Genes assigned to this bin (1):
- vmacro13170
